Pathway: Aminoacyl-tRNA biosynthesis - Escherichia sp. E4742
KEGG pathway esz00970
Organism: Escherichia sp. E4742 (Prokaryotes > Bacteria > Enterobacteria > Escherichia)
Projected from a reference pathway through KEGG orthologs, so not all of it need apply to this organism.
Class: Genetic Information Processing > Translation

Reactions:
L-Tyrosine => L-Tyrosyl-tRNA(Tyr). ATP + L-Tyrosine + tRNA(Tyr) <=> AMP + Diphosphate + L-Tyrosyl-tRNA(Tyr) (R02918, EC 6.1.1.1). Catalysed by tyrosyl-tRNA synthetase: tyrS (FEM44_23115).
L-Alanine => L-Alanyl-tRNA. ATP + L-Alanine + tRNA(Ala) <=> AMP + Diphosphate + L-Alanyl-tRNA (R03038, EC 6.1.1.7). Catalysed by alanyl-tRNA synthetase: alaS (FEM44_03340).
L-Arginine => L-Arginyl-tRNA(Arg). ATP + L-Arginine + tRNA(Arg) <=> AMP + Diphosphate + L-Arginyl-tRNA(Arg) (R03646, EC 6.1.1.19). Catalysed by arginyl-tRNA synthetase: argS (FEM44_24290).
L-Asparagine => L-Asparaginyl-tRNA(Asn). ATP + L-Asparagine + tRNA(Asn) <=> AMP + Diphosphate + L-Asparaginyl-tRNA(Asn) (R03648, EC 6.1.1.22). Catalysed by asparaginyl-tRNA synthetase: asnS (FEM44_19225).
L-Cysteine => L-Cysteinyl-tRNA(Cys). ATP + L-Cysteine + tRNA(Cys) <=> AMP + Diphosphate + L-Cysteinyl-tRNA(Cys) (R03650, EC 6.1.1.16). Catalysed by cysteinyl-tRNA synthetase: cysS (FEM44_17200).
L-Glutamine => Glutaminyl-tRNA. ATP + L-Glutamine + tRNA(Gln) <=> AMP + Diphosphate + Glutaminyl-tRNA (R03652, EC 6.1.1.18). Catalysed by glutaminyl-tRNA synthetase: glnS (FEM44_17800).
Glycine => Glycyl-tRNA(Gly). ATP + Glycine + tRNA(Gly) <=> AMP + Diphosphate + Glycyl-tRNA(Gly) (R03654, EC 6.1.1.14). Catalysed by glycyl-tRNA synthetase alpha chain: glyQ (FEM44_08985); glycyl-tRNA synthetase beta chain: glyS (FEM44_08980).
L-Histidine => L-Histidyl-tRNA(His). ATP + L-Histidine + tRNA(His) <=> AMP + Diphosphate + L-Histidyl-tRNA(His) (R03655, EC 6.1.1.21). Catalysed by histidyl-tRNA synthetase: hisS (FEM44_02560).
L-Isoleucine => L-Isoleucyl-tRNA(Ile). ATP + L-Isoleucine + tRNA(Ile) <=> AMP + Diphosphate + L-Isoleucyl-tRNA(Ile) (R03656, EC 6.1.1.5). Catalysed by isoleucyl-tRNA synthetase: ileS (FEM44_14625).
L-Leucine => L-Leucyl-tRNA. ATP + L-Leucine + tRNA(Leu) <=> AMP + Diphosphate + L-Leucyl-tRNA (R03657, EC 6.1.1.4). Catalysed by leucyl-tRNA synthetase: leuS (FEM44_17630).
L-Lysine => L-Lysyl-tRNA. ATP + L-Lysine + tRNA(Lys) <=> AMP + Diphosphate + L-Lysyl-tRNA (R03658, EC 6.1.1.6). Catalysed by lysyl-tRNA synthetase, class II: lysS (FEM44_04320), lysS (FEM44_12475).
L-Methionine => L-Methionyl-tRNA. ATP + L-Methionine + tRNA(Met) <=> AMP + Diphosphate + L-Methionyl-tRNA (R03659, EC 6.1.1.10). Catalysed by methionyl-tRNA synthetase: metG (FEM44_00785).
L-Methionyl-tRNA + 10-Formyltetrahydrofolate <=> Tetrahydrofolate + N-Formylmethionyl-tRNA (R03940, EC 2.1.2.9). Catalysed by methionyl-tRNA formyltransferase: FEM44_07475.
L-Phenylalanine => L-Phenylalanyl-tRNA(Phe). ATP + L-Phenylalanine + tRNA(Phe) <=> AMP + Diphosphate + L-Phenylalanyl-tRNA(Phe) (R03660, EC 6.1.1.20). Catalysed by phenylalanyl-tRNA synthetase alpha chain: pheS (FEM44_23510); phenylalanyl-tRNA synthetase beta chain: pheT (FEM44_23505).
L-Proline => L-Prolyl-tRNA(Pro). ATP + L-Proline + tRNA(Pro) <=> AMP + Diphosphate + L-Prolyl-tRNA(Pro) (R03661, EC 6.1.1.15). Catalysed by prolyl-tRNA synthetase: proS (FEM44_15455).
L-Serine => L-Seryl-tRNA(Ser). ATP + L-Serine + tRNA(Ser) <=> AMP + Diphosphate + L-Seryl-tRNA(Ser) (R03662, EC 6.1.1.11). Catalysed by seryl-tRNA synthetase: serS (FEM44_19050).
L-Threonine => L-Threonyl-tRNA(Thr). ATP + L-Threonine + tRNA(Thr) <=> AMP + Diphosphate + L-Threonyl-tRNA(Thr) (R03663, EC 6.1.1.3). Catalysed by threonyl-tRNA synthetase: thrS (FEM44_23535).
L-Tryptophan => L-Tryptophanyl-tRNA(Trp). ATP + L-Tryptophan + tRNA(Trp) <=> AMP + Diphosphate + L-Tryptophanyl-tRNA(Trp) (R03664, EC 6.1.1.2). Catalysed by tryptophanyl-tRNA synthetase: trpS (FEM44_07870).
L-Valine => L-Valyl-tRNA(Val). ATP + L-Valine + tRNA(Val) <=> AMP + Diphosphate + L-Valyl-tRNA(Val) (R03665, EC 6.1.1.9). Catalysed by valyl-tRNA synthetase: valS (FEM44_13970).
L-Aspartate => L-Aspartyl-tRNA(Asp). tRNA(Asp) + L-Aspartate + ATP <=> L-Aspartyl-tRNA(Asp) + Diphosphate + AMP (R05577, EC 6.1.1.12). Catalysed by aspartyl-tRNA synthetase: aspS (FEM44_24235).
L-Glutamate => L-Glutamyl-tRNA(Glu). tRNA(Glu) + L-Glutamate + ATP <=> L-Glutamyl-tRNA(Glu) + Diphosphate + AMP (R05578, EC 6.1.1.17). Catalysed by glutamyl-tRNA synthetase: gltX (FEM44_02045).
L-Serine => L-Seryl-tRNA(Sec). ATP + L-Serine + tRNA(Sec) <=> AMP + Diphosphate + L-Seryl-tRNA(Sec) (R08218, EC 6.1.1.11). Catalysed by seryl-tRNA synthetase: serS.
L-Seryl-tRNA(Sec) => L-Selenocysteinyl-tRNA(Sec). L-Seryl-tRNA(Sec) + Selenophosphoric acid <=> L-Selenocysteinyl-tRNA(Sec) + Orthophosphate (R08219, EC 2.9.1.1). Catalysed by L-seryl-tRNA(Ser) seleniumtransferase: FEM44_11125.

Other genes on the map:
FEM44_02025: tRNA-Ala [K14218]
FEM44_02030: tRNA-Ala [K14218]
FEM44_07420: tRNA-Ala [K14218]
FEM44_09350: tRNA-Ala [K14218]
FEM44_15500: tRNA-Ala [K14218]
FEM44_01910: tRNA-Arg [K14219]
FEM44_03310: tRNA-Arg [K14219]
FEM44_03315: tRNA-Arg [K14219]
FEM44_03320: tRNA-Arg [K14219]
FEM44_03325: tRNA-Arg [K14219]
FEM44_09700: tRNA-Arg [K14219]
FEM44_17225: tRNA-Arg [K14219]
FEM44_00400: tRNA-Asn [K14220]
FEM44_24800: tRNA-Asn [K14220]
FEM44_24825: tRNA-Asn [K14220]
FEM44_24835: tRNA-Asn [K14220]
FEM44_24850: tRNA-Asn [K14220]
FEM44_09875: tRNA-Asp [K14221]
FEM44_15515: tRNA-Asp [K14221]
FEM44_15565: tRNA-Asp [K14221]
FEM44_24465: tRNA-Cys [K14222]
FEM44_17730: tRNA-Gln [K14223]
FEM44_17735: tRNA-Gln [K14223]
FEM44_17745: tRNA-Gln [K14223]
FEM44_17750: tRNA-Gln [K14223]
FEM44_02960: tRNA-Glu [K14224]
FEM44_09890: tRNA-Glu [K14224]
FEM44_11580: tRNA-Glu [K14224]
FEM44_11775: tRNA-Glu [K14224]
FEM44_04185: tRNA-Gly [K14225]
FEM44_11625: tRNA-Gly [K14225]
FEM44_13475: tRNA-Gly [K14225]
FEM44_13480: tRNA-Gly [K14225]
FEM44_13485: tRNA-Gly [K14225]
FEM44_19555: tRNA-Gly [K14225]
FEM44_20605: tRNA-OTHER [K14225]
FEM44_21925: tRNA-Gly [K14225]
FEM44_24470: tRNA-Gly [K14225]
FEM44_09695: tRNA-His [K14226]
FEM44_07425: tRNA-Ile [K14227]
FEM44_09355: tRNA-Ile [K14227]
FEM44_15495: tRNA-Ile [K14227]
FEM44_06895: tRNA-Leu [K14228]
FEM44_09690: tRNA-Leu [K14228]
FEM44_14005: tRNA-Leu [K14228]
FEM44_14340: tRNA-Leu [K14228]
FEM44_14345: tRNA-Leu [K14228]
FEM44_14350: tRNA-Leu [K14228]
FEM44_17755: tRNA-Leu [K14228]
FEM44_24460: tRNA-Leu [K14228]
FEM44_02065: tRNA-Lys [K14229]
FEM44_18185: tRNA-Lys [K14229]
FEM44_18195: tRNA-Lys [K14229]
FEM44_18205: tRNA-Lys [K14229]
FEM44_18210: tRNA-Lys [K14229]
FEM44_18215: tRNA-Lys [K14229]
FEM44_03965: tRNA-Met [K14230]
FEM44_03970: tRNA-Met [K14230]
FEM44_03975: tRNA-Met [K14230]
FEM44_06400: tRNA-Met [K14230]
FEM44_06885: tRNA-Met [K14230]
FEM44_17740: tRNA-Met [K14230]
FEM44_17760: tRNA-Met [K14230]
FEM44_04735: tRNA-Phe [K14231]
FEM44_13320: tRNA-Phe [K14231]
FEM44_01185: tRNA-Pro [K14232]
FEM44_08905: tRNA-Pro [K14232]
FEM44_09685: tRNA-Pro [K14232]
FEM44_03330: tRNA-Ser [K14233]
FEM44_19000: tRNA-Ser [K14233]
FEM44_19735: tRNA-Ser [K14233]
FEM44_19995: tRNA-Ser [K14233]
FEM44_24810: tRNA-Ser [K14233]
FEM44_00395: tRNA-Thr [K14234]
FEM44_07405: tRNA-Thr [K14234]
FEM44_11615: tRNA-Thr [K14234]
FEM44_11630: tRNA-Thr [K14234]
FEM44_16050: tRNA-Thr [K14234]
FEM44_19550: tRNA-Thr [K14234]
FEM44_20600: tRNA-Thr [K14234]
FEM44_21920: tRNA-Thr [K14234]
FEM44_09870: tRNA-Trp [K14235]
FEM44_11620: tRNA-Tyr [K14236]
FEM44_21195: tRNA-Tyr [K14236]
FEM44_21210: tRNA-Tyr [K14236]
FEM44_02050: tRNA-Val [K14237]
FEM44_02055: tRNA-Val [K14237]
FEM44_02060: tRNA-Val [K14237]
FEM44_18190: tRNA-Val [K14237]
FEM44_18200: tRNA-Val [K14237]
FEM44_23260: tRNA-Val [K14237]
FEM44_23265: tRNA-Val [K14237]
FEM44_10775: tRNA-Sec [K14238]
